One subsystem of AGORA2 Methylobacterium radiotolerans JCM 2831, a genome-scale metabolic model of Methylobacterium radiotolerans JCM 2831, version 2.01: 4 reactions and 3 genes.
Reactions are grouped by the subsystem they have in other AGORA2 strains.

1. Adenine Phosphoribosyltransferase, EC 2.4.2.7, 2.4.2.8
   Adenine + 5-Phospho-alpha-D-ribose 1-diphosphate → AMP + Diphosphate  (cytoplasm)
   Genes: g.1428.peg.2413

2. Guanine Phosphoribosyltransferase, EC 2.4.2.22, 2.4.2.7, 2.4.2.8
   Guanine + 5-Phospho-alpha-D-ribose 1-diphosphate → GMP + Diphosphate  (cytoplasm)
   Genes: g.1428.peg.3192

3. Hypoxanthine Phosphoribosyltransferase (Hypoxanthine), EC 2.4.2.8
   Hypoxanthine + 5-Phospho-alpha-D-ribose 1-diphosphate → IMP + Diphosphate  (cytoplasm)
   Genes: g.1428.peg.3192

4. uracil phosphoribosyltransferase, EC 2.4.2.9
   5-Phospho-alpha-D-ribose 1-diphosphate + uracil → Diphosphate + UMP  (cytoplasm)
   Genes: unknown gene and g.1428.peg.2803

Subsystem: Nucleotide salvage pathway